Organism: Vibrio navarrensis. Proteins placed by automatic annotation (unreviewed entries).

Sub-pathway: L-ornithine from N(2)-acetyl-L-ornithine (linear)
Step 1 of 1: acetylornithine deacetylase (EC 3.5.1.16). Genes: argE (EA26_02350, A0A099LRD3)
  N(2)-acetyl-L-ornithine + H2O = L-ornithine + acetate [RHEA:15941]

Sub-pathway: N(2)-acetyl-L-ornithine from L-glutamate
Step 1 of 4: amino-acid N-acetyltransferase (EC 2.3.1.1). Genes: argA (EA26_17645, A0A099MQ88)
  L-glutamate + acetyl-CoA = N-acetyl-L-glutamate + CoA + H(+) [RHEA:24292]
Step 2 of 4: acetylglutamate kinase (EC 2.7.2.8). Genes: argB (EA26_02360, A0A099LRU2)
  N-acetyl-L-glutamate + ATP = N-acetyl-L-glutamyl 5-phosphate + ADP [RHEA:14629]
Step 3 of 4: N-acetyl-gamma-glutamyl-phosphate reductase (EC 1.2.1.38). Genes: argC (EA26_02355, A0A099LQ15)
  N-acetyl-L-glutamate 5-semialdehyde + phosphate + NADP(+) = N-acetyl-L-glutamyl 5-phosphate + NADPH + H(+) [RHEA:21588]
Step 4 of 4: acetylornithine transaminase (EC 2.6.1.11). Genes: argD (EA26_19870, A0A099LPW7)
  N(2)-acetyl-L-ornithine + 2-oxoglutarate = N-acetyl-L-glutamate 5-semialdehyde + L-glutamate [RHEA:18049]

Sub-pathway: carbamoyl phosphate from bicarbonate
Step 1 of 1: carbamoyl-phosphate synthase (glutamine-hydrolyzing) (EC 6.3.5.5). Genes: carA (EA26_03245, A0A099MHX4)
  hydrogencarbonate + L-glutamine + 2 ATP + H2O = carbamoyl phosphate + L-glutamate + 2 ADP + phosphate + 2 H(+) [RHEA:18633]
  L-glutamine + H2O = L-glutamate + NH4(+) [RHEA:15889]
Step 1 of 1: carbamoyl-phosphate synthase (glutamine-hydrolyzing) (EC 6.3.5.5); carbamoyl-phosphate synthase (ammonia) (EC 6.3.4.16). Genes: carB (EA26_03250, A0A099LQB2)
  hydrogencarbonate + L-glutamine + 2 ATP + H2O = carbamoyl phosphate + L-glutamate + 2 ADP + phosphate + 2 H(+) [RHEA:18633]
  hydrogencarbonate + NH4(+) + 2 ATP = carbamoyl phosphate + 2 ADP + phosphate + 2 H(+) [RHEA:18029]

Sub-pathway: L-arginine from L-ornithine and carbamoyl phosphate
Step 2 of 3: argininosuccinate synthase (EC 6.3.4.5). Genes: argG (EA26_02365, A0A099MCF8)
  L-citrulline + L-aspartate + ATP = 2-(N(omega)-L-arginino)succinate + AMP + diphosphate + H(+) [RHEA:10932]
Step 3 of 3: argininosuccinate lyase (EC 4.3.2.1). Genes: argH (EA26_02370, A0A099LPR1)
  2-(N(omega)-L-arginino)succinate = fumarate + L-arginine [RHEA:24020]

Not placed at a step:
Other members. Genes: argR (EA26_02580, A0A099MDS5)

Pathway: L-arginine biosynthesis (amino-acid biosynthesis) in Vibrio navarrensis.
